# Cell cycle organisation > mitosis and meiosis > sister chromatid separation > cohesin establishment > cohesin cofactor (PDS5)

Organism: Calamus simplicifolius
Source: MapMan bin assignment (PLAZA 5.0)

Genes assigned to this bin (7):
CALSI_Maker00006966, CALSI_Maker00013692, CALSI_Maker00013695, CALSI_Maker00016003, CALSI_Maker00026985, CALSI_Maker00029809, CALSI_Maker00049883

Identifier: 13.3.4.3.2
Parent bin: Cell cycle organisation > mitosis and meiosis > sister chromatid separation > cohesin establishment
